# Longevity regulating pathway - multiple species - Phyllostomus discolor (pale spear-nosed bat)
KEGG pathway pdic04213
Organism: Phyllostomus discolor (pale spear-nosed bat) (Eukaryotes > Animals > Mammals > Chiroptera)
Derived from the reference map by orthology, which does not show that the pathway is active here.
Class: Organismal Systems > Aging

## Interactions and regulation (reference wiring, genes placed by orthology)
  Key: -> activation, -| inhibition, => induced expression, =| repressed expression, --- binding, -+- dissociation, ..> indirect effect, -/- lost interaction, ... state change.
  INS -> INSR
  INSR -> IRS1/IRS2/IRS4
  IRS1/IRS2/IRS4 -> PIK3CA group (PIK3CA, PIK3CD, PIK3CB, PIK3R3, PIK3R1, PIK3R2)
  PIK3CA group -> Phosphatidylinositol-3,4,5-trisphosphate
  Phosphatidylinositol-3,4,5-trisphosphate -> AKT1/AKT2/AKT3
  AKT1/AKT2/AKT3 -> ADCY2 group (ADCY2, ADCY3, ADCY4, ADCY5, ADCY6, ADCY7, ADCY8, ADCY9, 114490247 [ADCY1], 114503776 [ADCY9])
  AKT1/AKT2/AKT3 -| FOXO1/FOXO3 (phosphorylation)
  AKT1/AKT2/AKT3 -> MTOR/RPTOR/AKT1S1 (phosphorylation)
  AKT1/AKT2/AKT3 -> PRKAA2 group (PRKAA2, PRKAA1, PRKAB2, PRKAB1, PRKAG3, PRKAG2, PRKAG1) (indirect effect)
  ADCY2 group -> 3',5'-Cyclic AMP
  3',5'-Cyclic AMP -> PRKACB/PRKACA
  PRKACB/PRKACA -| FOXO1/FOXO3 (phosphorylation)
  FOXO1/FOXO3 => SOD2; CAT; ATG5
  PRKAA2 group -| MTOR/RPTOR/AKT1S1
  MTOR/RPTOR/AKT1S1 -> RPS6KB2/RPS6KB1 (phosphorylation)
  IGF1 -> IGF1R
  IGF1R -> HRAS/KRAS/NRAS
  HRAS/KRAS/NRAS -> PIK3CA group
  INS/IGF1 -> IGF1R
  IGF1R -> IRS1; PIK3CA group
  IRS1 -> PIK3CA group
  AKT1/AKT2/AKT3 -| FOXO3 (phosphorylation)
  AKT1/AKT2/AKT3 -> MTOR/RPTOR (phosphorylation)
  FOXO3 => SOD2/SOD1; HSPA8 group (HSPA8, CRYAB, 114493937 [HSPA1_6_8], 114495179 [HSPA1_6_8])
  MTOR/RPTOR -> RPS6KB2/RPS6KB1 (phosphorylation)
  MTOR/RPTOR -| EIF4EBP2
  EIF4EBP2 => SOD2/SOD1; HSPA8 group
  SIRT1 -> FOXO1/FOXO3
  PRKAA2 group -| MTOR/RPTOR
  HDAC2/HDAC1 -| SIRT1 (indirect effect)
  INSR -> IRS1; PIK3CA/PIK3CD/PIK3CB
  IRS1 -> PIK3CA/PIK3CD/PIK3CB
  PIK3CA/PIK3CD/PIK3CB -> Phosphatidylinositol-3,4,5-trisphosphate
  RPS6KB2/RPS6KB1 -| FOXA2
  FOXA2 => SOD2; CAT
  FOXO3 => SOD2; CAT
  SIRT1 -> FOXO3

## Genes
  PIK3CA (114490993): LOW QUALITY PROTEIN: phosphatidylinositol 4,5-bisphosphate 3-kinase catalytic subunit alpha isoform [K00922; EC 2.7.1.153]
  PIK3CD (114497407): phosphatidylinositol 4,5-bisphosphate 3-kinase catalytic subunit delta isoform isoform X1 [K00922; EC 2.7.1.153]
  PIK3CB (114501452): phosphatidylinositol 4,5-bisphosphate 3-kinase catalytic subunit beta isoform isoform X1 [K00922; EC 2.7.1.153]
  PIK3R3 (114496100): phosphatidylinositol 3-kinase regulatory subunit gamma isoform X1 [K02649]
  PIK3R1 (114501063): phosphatidylinositol 3-kinase regulatory subunit alpha isoform X1 [K02649]
  PIK3R2 (114502559): phosphatidylinositol 3-kinase regulatory subunit beta [K02649]
  HRAS (114499504): GTPase HRas isoform X2 [K02833]
  114493937: heat shock 70 kDa protein 1 [K03283]
  114495179: heat shock 70 kDa protein 1-like [K03283]
  HSPA8 (114510108): heat shock cognate 71 kDa protein [K03283]
  CLPB (114499388): ATP-dependent Clp protease ATP-binding subunit ClpB [K03695]
  CAT (114499361): catalase [K03781; EC 1.11.1.6]
  PRKACB (114496184): cAMP-dependent protein kinase catalytic subunit beta isoform X1 [K04345; EC 2.7.11.11]
  PRKACA (114502442): cAMP-dependent protein kinase catalytic subunit alpha isoform X1 [K04345; EC 2.7.11.11]
  AKT1 (114492688): RAC-alpha serine/threonine-protein kinase [K04456; EC 2.7.11.1]
  AKT2 (114510957): RAC-beta serine/threonine-protein kinase [K04456; EC 2.7.11.1]
  AKT3 (114512350): RAC-gamma serine/threonine-protein kinase [K04456; EC 2.7.11.1]
  INS (114500824): insulin [K04526]
  INSR (114509225): LOW QUALITY PROTEIN: insulin receptor [K04527; EC 2.7.10.1]
  SOD2 (114494452): superoxide dismutase [Mn], mitochondrial [K04564; EC 1.15.1.1]
  SOD1 (114490054): superoxide dismutase [Cu-Zn] [K04565; EC 1.15.1.1]
  RPS6KB2 (114499422): ribosomal protein S6 kinase beta-2 [K04688; EC 2.7.11.1]
  RPS6KB1 (114502684): ribosomal protein S6 kinase beta-1 isoform X1 [K04688; EC 2.7.11.1]
  IGF1R (114488551): insulin-like growth factor 1 receptor isoform X2 [K05087; EC 2.7.10.1]
  IGF1 (114513472): insulin-like growth factor I isoform X1 [K05459]
  HDAC2 (114494251): histone deacetylase 2 [K06067; EC 3.5.1.98]
  HDAC1 (114496397): LOW QUALITY PROTEIN: histone deacetylase 1 [K06067; EC 3.5.1.98]
  IRS2 (114508468): insulin receptor substrate 2 isoform X2 [K07187]
  PRKAA2 (114497366): 5'-AMP-activated protein kinase catalytic subunit alpha-2 [K07198; EC 2.7.11.31]
  PRKAA1 (114500636): 5'-AMP-activated protein kinase catalytic subunit alpha-1 isoform X1 [K07198; EC 2.7.11.31]
  PRKAB2 (114488792): 5'-AMP-activated protein kinase subunit beta-2 isoform X1 [K07199]
  PRKAB1 (114509377): 5'-AMP-activated protein kinase subunit beta-1 [K07199]
  PRKAG3 (114495136): LOW QUALITY PROTEIN: 5'-AMP-activated protein kinase subunit gamma-3 [K07200]
  PRKAG2 (114507622): LOW QUALITY PROTEIN: 5'-AMP-activated protein kinase subunit gamma-2 [K07200]
  PRKAG1 (114512770): 5'-AMP-activated protein kinase subunit gamma-1 isoform X2 [K07200]
  FOXO1 (114508586): forkhead box protein O1 [K07201]
  MTOR (114496034): serine/threonine-protein kinase mTOR [K07203; EC 2.7.11.1]
  RPTOR (114502272): regulatory-associated protein of mTOR [K07204]
  KRAS (114512682): GTPase KRas isoform X1 [K07827]
  NRAS (114489186): GTPase NRas [K07828]
  FOXA2 (114506816): LOW QUALITY PROTEIN: hepatocyte nuclear factor 3-beta [K08035]
  114490247: adenylate cyclase type 1 [K08041; EC 4.6.1.1]
  ADCY2 (114508056): adenylate cyclase type 2 [K08042; EC 4.6.1.1]
  ADCY3 (114500049): adenylate cyclase type 3 isoform X1 [K08043; EC 4.6.1.1]
  ADCY4 (114492860): adenylate cyclase type 4 [K08044; EC 4.6.1.1]
  ADCY5 (114490544): adenylate cyclase type 5 [K08045; EC 4.6.1.1]
  ADCY6 (114512738): adenylate cyclase type 6 [K08046; EC 4.6.1.1]
  ADCY7 (114488191): adenylate cyclase type 7 isoform X1 [K08047; EC 4.6.1.1]
  ADCY8 (114514654): adenylate cyclase type 8 isoform X1 [K08048; EC 4.6.1.1]
  114503776: adenylate cyclase type 9-like [K08049; EC 4.6.1.1]
  ADCY9 (114505902): adenylate cyclase type 9 [K08049; EC 4.6.1.1]
  ATG5 (114494439): autophagy protein 5 isoform X1 [K08339]
  FOXO3 (114495287): forkhead box protein O3 [K09408]
  CRYAB (114499306): alpha-crystallin B chain [K09542]
  SIRT1 (114495975): NAD-dependent protein deacetylase sirtuin-1 isoform X1 [K11411; EC 2.3.1.286]
  IRS1 (114494358): insulin receptor substrate 1 [K16172]
  AKT1S1 (114511038): proline-rich AKT1 substrate 1 isoform X1 [K16184]
  IRS4 (114505548): LOW QUALITY PROTEIN: insulin receptor substrate 4 [K17446]
  EIF4EBP2 (114497465): eukaryotic translation initiation factor 4E-binding protein 2 [K18644]
